Organism: Brucella oryzae. Proteins placed by automatic annotation (unreviewed entries).

Member: UDP-N-acetylglucosamine diphosphorylase (EC 2.7.7.23); glucosamine-1-phosphate N-acetyltransferase (EC 2.3.1.157). Genes: glmU (C3731_17985, A0A2S7IW97)
  N-acetyl-alpha-D-glucosamine 1-phosphate + UTP + H(+) = UDP-N-acetyl-alpha-D-glucosamine + diphosphate [RHEA:13509]
  alpha-D-glucosamine 1-phosphate + acetyl-CoA = N-acetyl-alpha-D-glucosamine 1-phosphate + CoA + H(+) [RHEA:13725]
Member: UDP-3-O-(3-hydroxymyristoyl)glucosamine N-acyltransferase (EC 2.3.1.191). Genes: lpxD (C3731_14510, A0A2S7IY38)
  a UDP-3-O-[(3R)-3-hydroxyacyl]-alpha-D-glucosamine + a (3R)-hydroxyacyl-[ACP] = a UDP-2-N,3-O-bis[(3R)-3-hydroxyacyl]-alpha-D-glucosamine + holo-[ACP] + H(+) [RHEA:53836]

Pathway: LPS lipid A biosynthesis (bacterial outer membrane biogenesis) in Brucella oryzae.
